KDO(2)-lipid A biosynthesis in Xanthomonas campestris pv. campestris str. B100

Class: Glycolipid biosynthesis. Proteins placed by automatic annotation (unreviewed entries).

Sub-pathway: KDO(2)-lipid A from CMP-3-deoxy-D-manno-octulosonate and lipid IV(A)
Step 3 of 4: Kdo2-lipid IVA acyltransferase (EC 2.3.1.241). Genes: waaM (XCCB100_0858, B0RP16)
  an alpha-Kdo-(2->4)-alpha-Kdo-(2->6)-lipid IVA + a fatty acyl-[ACP] = an alpha-Kdo-(2->4)-alpha-Kdo-(2->6)-(acyl)-lipid IVA + holo-[ACP] [RHEA:69396]
